MapMan bin: External stimuli response > salinity > SOS (Salt Overly Sensitive) signalling pathway > SOS3-SOS2 signalling
Species: Digitaria exilis
Database: MapMan bin assignment (PLAZA 5.0)
Identifier: 26.6.1.1
Parent bin: External stimuli response > salinity > SOS (Salt Overly Sensitive) signalling pathway
Child terms with annotated genes: External stimuli response > salinity > SOS (Salt Overly Sensitive) signalling pathway > SOS3-SOS2 signalling > calcium-dependent regulatory protein (SCaBP8/CBL10) (3)

External stimuli response > salinity > SOS (Salt Overly Sensitive) signalling pathway > SOS3-SOS2 signalling > calcium-dependent regulatory protein (SCaBP8/CBL10) (3):
- Dexi5A01G0018000
- Dexi5B01G0018400
- Dexi5B01G0025170
